Pyridoxine 5'-phosphate biosynthesis in Parafilimonas terrae

Class: Cofactor biosynthesis. Proteins placed by automatic annotation (unreviewed entries).

Sub-pathway: pyridoxine 5'-phosphate from D-erythrose 4-phosphate
Step 3 of 5: phosphoserine transaminase (EC 2.6.1.52). Genes: serC (SAMN05444277_106121, A0A1I5WES4)
  4-(phosphooxy)-L-threonine + 2-oxoglutarate = (R)-3-hydroxy-2-oxo-4-phosphooxybutanoate + L-glutamate [RHEA:16573]
  O-phospho-L-serine + 2-oxoglutarate = 3-phosphooxypyruvate + L-glutamate [RHEA:14329]
Step 5 of 5: pyridoxine 5'-phosphate synthase (EC 2.6.99.2). Genes: pdxJ (SAMN05444277_11463, A0A1I5YV44)
  3-amino-2-oxopropyl phosphate + 1-deoxy-D-xylulose 5-phosphate = pyridoxine 5'-phosphate + phosphate + 2 H2O + H(+) [RHEA:15265]
